# Base excision repair - Hymenobacter weizhouensis
KEGG pathway hyu03410
Organism: Hymenobacter weizhouensis (Prokaryotes > Bacteria > Bacteroidota > Hymenobacter)
Genes are placed on KEGG's reference pathway by orthology. The organism may not use every step.
Only part of this genome's gene assignments is listed here.
Class: Genetic Information Processing > Replication and repair

## Genes
ligA (OIS53_05120): DNA ligase (NAD+) [K01972; EC 6.5.1.2]
polA (OIS53_13245): DNA polymerase I [K02335; EC 2.7.7.7]
mutY (OIS53_12425): A/G-specific adenine glycosylase [K03575; EC 3.2.2.31]
recJ (OIS53_14565): single-stranded-DNA-specific exonuclease [K07462; EC 3.1.-.-]
mutM (OIS53_02835): formamidopyrimidine-DNA glycosylase [K10563; EC 3.2.2.23, 4.2.99.18]
